Organism: Laticauda laticaudata. Proteins placed by automatic annotation (unreviewed entries).

Sub-pathway: phosphatidylethanolamine from CDP-diacylglycerol
Step 2 of 2: phosphatidylserine decarboxylase (EC 4.1.1.65). Genes: PISD (A0A8C5RF60)
  a 1,2-diacyl-sn-glycero-3-phospho-L-serine + H(+) = a 1,2-diacyl-sn-glycero-3-phosphoethanolamine + CO2 [RHEA:20828]

Not placed at a step:
Other members. Genes: PCYT2 (A0A8C5S052)

Pathway: phosphatidylethanolamine biosynthesis (phospholipid metabolism) in Laticauda laticaudata.
